Chromatin organisation > post-translational histone modification > histone acetylation > NuA4 histone acetyltransferase complex > Piccolo module > methylation reader component ING1
Quercus lobata, MapMan bin assignment (PLAZA 5.0)

Identifier: 12.3.1.1.1.4
Parent bin: Chromatin organisation > post-translational histone modification > histone acetylation > NuA4 histone acetyltransferase complex > Piccolo module

Genes assigned to this bin (2):
- QL06p022695
- QL07p020095
